Glycerol degradation via glycerol kinase pathway in Listeria welshimeri serovar 6b str. SLCC5334

Class: Polyol metabolism. Proteins placed by automatic annotation (unreviewed entries).

Sub-pathway: glycerone phosphate from sn-glycerol 3-phosphate (anaerobic route)
Step 1 of 1: glycerol-3-phosphate dehydrogenase (EC 1.1.5.3). Genes: glpD (lwe1308, A0AI94)
  a quinone + sn-glycerol 3-phosphate = dihydroxyacetone phosphate + a quinol [RHEA:18977]
